Galactose metabolism in Nestor notabilis

Class: Carbohydrate metabolism. Proteins placed by automatic annotation (unreviewed entries).

Member: aldose 1-epimerase (EC 5.1.3.3). Genes: N333_10419 (A0A091RTX0)
  alpha-D-glucose = beta-D-glucose [RHEA:10264]
  alpha-D-galactose = beta-D-galactose [RHEA:28675]
